Organism: Actinacidiphila reveromycinica. Proteins placed by automatic annotation (unreviewed entries).

Sub-pathway: UMP from uracil
Step 1 of 1: uracil phosphoribosyltransferase (EC 2.4.2.9). Genes: upp (RVR_4828, A0A7U3UTR8)
  UMP + diphosphate = 5-phospho-alpha-D-ribose 1-diphosphate + uracil [RHEA:13017]

Pathway: UMP biosynthesis via salvage pathway (pyrimidine metabolism) in Actinacidiphila reveromycinica.
